A KEGG organism pathway
Organism: Mycolicibacterium sp. HK-90 (Prokaryotes > Bacteria > Actinomycetota > Mycolicibacterium)
Genes are placed on KEGG's reference pathway by orthology. The organism may not use every step.

Reactions
  Daidzin => Daidzein. Daidzin + H2O <=> Daidzein + beta-D-Glucose (R13051, EC 3.2.1.21). Catalysed by beta-glucosidase: QU592_11925; beta-glucosidase: QU592_31150.
  Genistin => Genistein. Genistin + H2O <=> Genistein + beta-D-Glucose (R13052, EC 3.2.1.21). Catalysed by beta-glucosidase: QU592_11925; beta-glucosidase: QU592_31150.
  Isoquercitrin => Quercetin. Isoquercitrin + H2O <=> Quercetin + beta-D-Glucose (R13065, EC 3.2.1.21). Catalysed by beta-glucosidase: QU592_11925; beta-glucosidase: QU592_31150.
  Naringenin 7-O-beta-D-glucoside => Naringenin. Naringenin 7-O-beta-D-glucoside + H2O <=> Naringenin + beta-D-Glucose (R13081, EC 3.2.1.21). Catalysed by beta-glucosidase: QU592_11925; beta-glucosidase: QU592_31150.

This pathway is Degradation of flavonoids - Mycolicibacterium sp. HK-90.
KEGG pathway myh00946
Class: Metabolism > Biosynthesis of other secondary metabolites
